# Pantothenate and CoA biosynthesis - Halobacterium sp. DL1
KEGG pathway hdl00770
Organism: Halobacterium sp. DL1 (Prokaryotes > Archaea > Methanobacteriota > Halobacterium)
Genes are placed on KEGG's reference pathway by orthology. The organism may not use every step.
Class: Metabolism > Metabolism of cofactors and vitamins

Coenzyme A biosynthesis, archaea, 2-oxoisovalerate => 4-phosphopantoate => CoA (module M00914, partly present):
1. 3-Methyl-2-oxobutanoic acid => 2-Dehydropantoate. Reaction R01226. No gene is listed for this step.
2. 2-Dehydropantoate <=> (R)-Pantoate. (R)-Pantoate + NADP+ <=> 2-Dehydropantoate + NADPH + H+ (R02472, EC 1.1.1.169). Catalysed by 2-dehydropantoate 2-reductase: HALDL1_08015.
3. (R)-Pantoate => (R)-4-Phosphopantoate. ATP + (R)-Pantoate <=> ADP + (R)-4-Phosphopantoate (R09378, EC 2.7.1.169). Catalysed by pantoate kinase: HALDL1_05405.
4. (R)-4-Phosphopantoate => D-4'-Phosphopantothenate. ATP + (R)-4-Phosphopantoate + beta-Alanine <=> AMP + Diphosphate + D-4'-Phosphopantothenate (R09379, EC 6.3.2.36). Catalysed by 4-phosphopantoate---beta-alanine ligase: HALDL1_05400.
5. D-4'-Phosphopantothenate => (R)-4'-Phosphopantothenoyl-L-cysteine. CTP + D-4'-Phosphopantothenate + L-Cysteine <=> CMP + Diphosphate + (R)-4'-Phosphopantothenoyl-L-cysteine (R04231, EC 6.3.2.5). Catalysed by phosphopantothenoylcysteine decarboxylase / phosphopantothenate---cysteine ligase: HALDL1_06980.
6. (R)-4'-Phosphopantothenoyl-L-cysteine => Pantetheine 4'-phosphate. (R)-4'-Phosphopantothenoyl-L-cysteine <=> Pantetheine 4'-phosphate + CO2 (R03269, EC 4.1.1.36). Catalysed by phosphopantothenoylcysteine decarboxylase / phosphopantothenate---cysteine ligase: HALDL1_06980.
7. Pantetheine 4'-phosphate <=> Dephospho-CoA. ATP + Pantetheine 4'-phosphate <=> Diphosphate + Dephospho-CoA (R03035, EC 2.7.7.3). Catalysed by pantetheine-phosphate adenylyltransferase: HALDL1_11870.
8. Dephospho-CoA => CoA. GTP + Dephospho-CoA <=> GDP + CoA (R12608, EC 2.7.1.237). Catalysed by GTP-dependent dephospho-CoA kinase: HALDL1_15130.

Further reactions:
L-Valine <=> 3-Methyl-2-oxobutanoic acid. L-Valine + 2-Oxoglutarate <=> 3-Methyl-2-oxobutanoic acid + L-Glutamate (R01214, EC 2.6.1.42). Catalysed by branched-chain amino acid aminotransferase: HALDL1_06075, HALDL1_15510.
L-Aspartate => beta-Alanine. L-Aspartate <=> beta-Alanine + CO2 (R00489, EC 4.1.1.11). Catalysed by tyrosine decarboxylase / aspartate 1-decarboxylase: HALDL1_05815.
3-Aminopropanal => beta-Alanine. 3-Aminopropanal + NAD+ + H2O <=> beta-Alanine + NADH + H+ (R00904, EC 1.2.1.3). Catalysed by aldehyde dehydrogenase (NAD+): HALDL1_02675, HALDL1_08285, HALDL1_12375, HALDL1_15555.
Pyruvate => (S)-2-Acetolactate. (S)-2-Acetolactate + CO2 <=> 2 Pyruvate (R00226, EC 2.2.1.6). Catalysed by acetolactate synthase I/II/III large subunit: HALDL1_10200, HALDL1_13975; acetolactate synthase I/III small subunit: HALDL1_13980.
(S)-2-Acetolactate => (R)-2,3-Dihydroxy-3-methylbutanoate. (R)-2,3-Dihydroxy-3-methylbutanoate + NADP+ <=> (S)-2-Acetolactate + NADPH + H+ (R04439, EC 1.1.1.86). Catalysed by ketol-acid reductoisomerase: HALDL1_13985.
(R)-2,3-Dihydroxy-3-methylbutanoate => 3-Methyl-2-oxobutanoic acid. (R)-2,3-Dihydroxy-3-methylbutanoate <=> 3-Methyl-2-oxobutanoic acid + H2O (R04441, EC 4.2.1.9). Catalysed by dihydroxy-acid dehydratase: HALDL1_13530.
5,6-Dihydrouracil => 3-Ureidopropionate. 5,6-Dihydrouracil + H2O <=> 3-Ureidopropionate (R02269, EC 3.5.2.2). Catalysed by dihydropyrimidinase: HALDL1_11430.
3-Ureidopropionate => beta-Alanine. 3-Ureidopropionate + H2O <=> beta-Alanine + CO2 + Ammonia (R00905, EC 3.5.1.6). Catalysed by beta-ureidopropionase / N-carbamoyl-L-amino-acid hydrolase: HALDL1_13460.

Compounds on the reference map, across all species:
CoA; Pyruvate; L-Aspartate; Adenosine 3',5'-bisphosphate; L-Cysteine; beta-Alanine; Uracil; 3-Methyl-2-oxobutanoic acid; L-Valine; Acyl-carrier protein; 5,6-Dihydrouracil; (R)-Pantoate; Spermine; Pantetheine; Pantothenate; Dephospho-CoA; 2-Dehydropantoate; (R)-4-Dehydropantoate; (R)-3,3-Dimethylmalate; Pantetheine 4'-phosphate; 3-Ureidopropionate; D-4'-Phosphopantothenate; Apo-[acyl-carrier protein]; N-((R)-Pantothenoyl)-L-cysteine; (R)-2,3-Dihydroxy-3-methylbutanoate; (R)-4'-Phosphopantothenoyl-L-cysteine; 3-Aminopropanal; Pantothenol; (S)-2-Acetolactate; (R)-4-Phosphopantoate

Modules complete in this genome:
Valine/isoleucine biosynthesis, pyruvate => valine / 2-oxobutanoate => isoleucine (M00019)

Related pathways:
Glycolysis / Gluconeogenesis; Pyrimidine metabolism; Alanine, aspartate and glutamate metabolism; Cysteine and methionine metabolism; Arginine and proline metabolism; beta-Alanine metabolism; Propanoate metabolism
